A KEGG organism pathway
Organism: Phascolarctos cinereus (koala) (Eukaryotes > Animals > Mammals > other Metatheria)
Genes are placed on KEGG's reference pathway by orthology. The organism may not use every step.

Genes:
- DHFR (110222574): dihydrofolate reductase [K00287; EC 1.5.1.3]
- MTHFD1 (110220613): C-1-tetrahydrofolate synthase, cytoplasmic isoform X1 [K00288; EC 1.5.1.5, 3.5.4.9, 6.3.4.3]
- LOC110216636 (110216636): betaine--homocysteine S-methyltransferase 1 [K00544; EC 2.1.1.5]
- LOC110204254 (110204254): S-methylmethionine--homocysteine S-methyltransferase BHMT2-like [K00547; EC 2.1.1.10]
- BHMT2 (110216594): LOW QUALITY PROTEIN: S-methylmethionine--homocysteine S-methyltransferase BHMT2 [K00547; EC 2.1.1.10]
- MTR (110217837): LOW QUALITY PROTEIN: methionine synthase [K00548; EC 2.1.1.13]
- TYMS (110197063): thymidylate synthase [K00560; EC 2.1.1.45]
- 110210612: thymidylate synthase-like isoform X1 [K00560; EC 2.1.1.45]
- SHMT1 (110194808): LOW QUALITY PROTEIN: serine hydroxymethyltransferase, cytosolic [K00600; EC 2.1.2.1]
- SHMT2 (110210966): serine hydroxymethyltransferase, mitochondrial [K00600; EC 2.1.2.1]
- FPGS (110193684): folylpolyglutamate synthase, mitochondrial isoform X1 [K01930; EC 6.3.2.17]
- MTHFS (110193760): 5-formyltetrahydrofolate cyclo-ligase isoform X1 [K01934; EC 6.3.3.2]
- 110213751: solute carrier organic anion transporter family member 1B1-like [K05043]
- 110213821: solute carrier organic anion transporter family member 1B1-like [K05043]
- ABCC1 (110218836): LOW QUALITY PROTEIN: multidrug resistance-associated protein 1 [K05665; EC 7.6.2.3]
- ABCC2 (110215417): canalicular multispecific organic anion transporter 1 isoform X1 [K05666]
- ABCC3 (110198358): canalicular multispecific organic anion transporter 2 [K05667]
- ABCC5 (110221332): multidrug resistance-associated protein 5 isoform X1 [K05668]
- ABCC4 (110193795): LOW QUALITY PROTEIN: multidrug resistance-associated protein 4 [K05673]
- ABCG2 (110209695): ATP-binding cassette sub-family G member 2 [K05681]
- 110195320: solute carrier family 22 member 6-like isoform X1 [K08203]
- SLC22A6 (110195375): solute carrier family 22 member 6 [K08203]
- 110195376: solute carrier family 22 member 6-A-like isoform X1 [K08203]
- LOC110195411 (110195411): solute carrier family 22 member 8-like isoform X1 [K08205]
- 110195206: folate receptor alpha-like [K13649]
- 110195207: folate receptor alpha-like [K13649]
- SLCO2B1 (110210571): solute carrier organic anion transporter family member 2B1 isoform X1 [K14352]
- NAALAD2 (110213435): putative N-acetylated-alpha-linked acidic dipeptidase isoform X1 [K14592; EC 3.4.17.21]
- SLC19A1 (110198854): folate transporter 1 [K14609]
- SLC46A1 (110192285): proton-coupled folate transporter [K14613]
- MTHFR (110199057): methylenetetrahydrofolate reductase isoform X1 [K25004; EC 1.5.1.53]

Name of this pathway: Folate transport and metabolism - Phascolarctos cinereus (koala)
KEGG pathway pcw04981
Class: Organismal Systems > Digestive system
